# Carbohydrate metabolism > starch metabolism > degradation > dephosphorylation

Organism: Lactuca sativa
Source: MapMan bin assignment (PLAZA 5.0)

Carbohydrate metabolism > starch metabolism > degradation > dephosphorylation > phosphoglucan phosphatase (SEX4) (2):
Lsat_1_v5_gn_2_103080, Lsat_1_v5_gn_9_71060

Carbohydrate metabolism > starch metabolism > degradation > dephosphorylation > phosphoglucan phosphatase (LSF2) (1):
Lsat_1_v5_gn_2_125321

Carbohydrate metabolism > starch metabolism > degradation > dephosphorylation > alpha-amylase-binding scaffold protein (LSF1) (1):
Lsat_1_v5_gn_2_92000

Identifier: 3.2.3.2
Parent bin: Carbohydrate metabolism > starch metabolism > degradation
Child terms with annotated genes: Carbohydrate metabolism > starch metabolism > degradation > dephosphorylation > phosphoglucan phosphatase (SEX4) (2); Carbohydrate metabolism > starch metabolism > degradation > dephosphorylation > phosphoglucan phosphatase (LSF2) (1); Carbohydrate metabolism > starch metabolism > degradation > dephosphorylation > alpha-amylase-binding scaffold protein (LSF1) (1)
